L-proline biosynthesis in Gelidibacter sediminis

Class: Amino-acid biosynthesis. Proteins placed by automatic annotation (unreviewed entries).

Sub-pathway: L-glutamate 5-semialdehyde from L-glutamate
Step 1 of 2: glutamate 5-kinase (EC 2.7.2.11). Genes: proB (BXY82_0269, A0A4R7Q814)
  L-glutamate + ATP = L-glutamyl 5-phosphate + ADP [RHEA:14877]
Step 2 of 2: glutamate-5-semialdehyde dehydrogenase (EC 1.2.1.41). Genes: proA (BXY82_0270, A0A4R7Q7Z1)
  L-glutamate 5-semialdehyde + phosphate + NADP(+) = L-glutamyl 5-phosphate + NADPH + H(+) [RHEA:19541]

Sub-pathway: L-proline from L-glutamate 5-semialdehyde
Step 1 of 1: pyrroline-5-carboxylate reductase (EC 1.5.1.2). Genes: proC (BXY82_0268, A0A4R7Q7M6), proC (BXY82_0883, A0A4R7Q9C3)
  L-proline + NAD(+) = (S)-1-pyrroline-5-carboxylate + NADH + 2 H(+) [RHEA:14105]
  L-proline + NADP(+) = (S)-1-pyrroline-5-carboxylate + NADPH + 2 H(+) [RHEA:14109]

Not placed at a step:
Other members. Genes: BXY82_2308 (A0A4R7Q191)
